Glycolysis / Gluconeogenesis in Salinisphaera hydrothermalis C41B8
Subsystem of EMBL GEMs Salinisphaera hydrothermalis C41B8, a genome-scale metabolic model of Salinisphaera hydrothermalis C41B8. It holds 20 reactions and 28 genes.
The model file names no subsystems; reactions are grouped by the subsystem or pathway that their identifiers have in BiGG, VMH, KEGG or MetaCyc, so a group may be only a fragment of its pathway.

reaction | equation | compartment | EC | gene rule | PMID
Alcohol dehydrogenase (ethanol, NADP) | Ethanol + NADP+ <=> Acetaldehyde + H+ + NADPH | cytosol | 1.1.1.1, 1.1.1.184, 1.1.1.2 | WP_037332985.1 or WP_037339159.1 or WP_037340774.1 | -
Enolase | D-Glycerate 2-phosphate <=> H2O + Phosphoenolpyruvate | cytosol | 4.2.1.11 | WP_037338449.1 | -
Pyruvate kinase | ADP + H+ + Phosphoenolpyruvate => ATP + Pyruvate | cytosol | 2.7.1.40 | WP_037338076.1 or WP_084188396.1 | -
L-lactate dehydrogenase | L-Lactate + NAD+ <=> H+ + NADH + Pyruvate | cytosol | 1.1.1.27 | WP_037340378.1 | -
Pyruvate dehydrogenase | CoA + NAD+ + Pyruvate => Acetyl-CoA + CO2 + NADH | cytosol | 2.3.1.12 | (WP_037337775.1 and WP_037337890.1 and WP_037341965.1) or (WP_037337775.1 and WP_037341965.1 and WP_084188818.1) | -
Phosphoenolpyruvate synthase | ATP + H2O + Pyruvate => AMP + 2 H+ + Phosphoenolpyruvate + Phosphate | cytosol | 2.7.9.2 | WP_037338567.1 | -
Fructose-bisphosphate aldolase | D-Fructose 1,6-bisphosphate <=> Dihydroxyacetone phosphate + Glyceraldehyde 3-phosphate | cytosol | 4.1.2.13 | - | -
Triose-phosphate isomerase | Dihydroxyacetone phosphate <=> Glyceraldehyde 3-phosphate | cytosol | 5.3.1.1 | WP_037338632.1 or WP_037339520.1 | -
Glyceraldehyde-3-phosphate dehydrogenase | Glyceraldehyde 3-phosphate + NAD+ + Phosphate <=> 3-Phospho-D-glyceroyl phosphate + H+ + NADH | cytosol | 1.2.1.59 | WP_037332708.1 | -
Phosphoglycerate kinase | 3-Phospho-D-glycerate + ATP <=> 3-Phospho-D-glyceroyl phosphate + ADP | cytosol | 2.7.2.3 | WP_037332705.1 or WP_037338632.1 | -
Glucose 6 phosphate isomerase | Beta D glucose 6 phosphate <=> D-Fructose 6-phosphate | cytosol | 5.3.1.9 | WP_037336744.1 | -
Glucose-6-phosphate isomerase | D-Glucose 6-phosphate <=> D-Fructose 6-phosphate | cytosol | 5.3.1.9 | WP_037336744.1 | -
Glycine-cleavage complex | NAD+ + Dihydrolipolprotein => H+ + NADH + Lipoylprotein | cytosol | 1.8.1.4 | WP_037334542.1 | -
Hexokinase (D-glucose:ATP) | ATP + D-Glucose => ADP + D-Glucose 6-phosphate + H+ | cytosol | 2.7.1.2 | WP_037339215.1 or WP_051883121.1 | -
Phosphoglycerate mutase | D-Glycerate 2-phosphate <=> 3-Phospho-D-glycerate | cytosol | 5.4.2.12 | WP_037333343.1 or WP_037340143.1 or WP_051883187.1 | -
1,4-alpha-glucan branching enzyme (glycogen -> bglycogen) | Glycogen => Branching glycogen | cytosol | 2.4.1.18 | WP_037337842.1 | -
Glycogen debranching enzyme (bglycogen -> glycogen) | Branching glycogen => Glycogen | cytosol | 2.4.1.18 | - | -
Glycogen phosphorylase | Glycogen + Phosphate => D-Glucose 1-phosphate | cytosol | - | WP_037337842.1 or WP_051883404.1 | -
Glucose-1-phosphate adenylyltransferase | ATP + D-Glucose 1-phosphate + H+ => ADPglucose + Diphosphate | cytosol | 2.7.7.27 | WP_037337843.1 | -
Glycogen synthase (ADPGlc) | ADPglucose => ADP + Glycogen + H+ | cytosol | 2.4.1.21 | WP_037337939.1 or WP_051883384.1 | -

Genes: WP_037332985.1, WP_037339159.1, WP_037340774.1, WP_037338449.1, WP_037336744.1, WP_037332708.1, WP_037334542.1, WP_037337842.1, WP_051883404.1, WP_037337939.1, WP_051883384.1, WP_037337843.1, WP_037339215.1, WP_051883121.1, WP_037340378.1, WP_037337775.1, WP_037337890.1, WP_037341965.1, WP_084188818.1, WP_037332705.1, WP_037338632.1, WP_037333343.1, WP_037340143.1, WP_051883187.1, WP_037338567.1, WP_037338076.1, WP_084188396.1, WP_037339520.1